Organism: Solanum lycopersicum
Source: MapMan bin assignment (MapMan store resource 539)

Biosynthesis (8):
LOC101253487 LOC101260192 LOC101267139 Solyc08g042010 Solyc09g008720 Solyc10g083750 Solyc12g009660 Solyc12g019050

MapMan bin: Cell wall organisation > pectin > xylogalacturonan
Identifier: 21.3.4
Parent bin: Cell wall organisation > pectin
Child terms with annotated genes: Cell wall organisation > pectin > xylogalacturonan > biosynthesis (8)
